Phenylacetate degradation in Marinobacter profundi

Class: Aromatic compound metabolism. Proteins placed by automatic annotation (unreviewed entries).

Member: phenylacetate--CoA ligase (EC 6.2.1.30). Genes: paaF (CLH61_10245, A0A2G1ULY7)
  2-phenylacetate + ATP + CoA = phenylacetyl-CoA + AMP + diphosphate [RHEA:20956]
